# Polycyclic aromatic hydrocarbon degradation - Bradyrhizobium sediminis
KEGG pathway bsei00624
Organism: Bradyrhizobium sediminis (Prokaryotes > Bacteria > Alphaproteobacteria > Bradyrhizobium)
Derived from the reference map by orthology, which does not show that the pathway is active here.
Only part of this genome's gene assignments is listed here.
Class: Metabolism > Xenobiotics biodegradation and metabolism

Reactions:
- 3,4-Dihydroxybenzoate => 4-Carboxy-2-hydroxymuconate semialdehyde. 3,4-Dihydroxybenzoate + Oxygen <=> 4-Carboxy-2-hydroxymuconate semialdehyde (R01632, EC 1.13.11.8). Catalysed by protocatechuate 4,5-dioxygenase, alpha chain: KMZ68_25395, ligA (KMZ68_25435); protocatechuate 4,5-dioxygenase, beta chain: KMZ68_25430.
